Organism: Brassica rapa
Source: MapMan bin assignment (PLAZA 5.0)

Genes assigned to this bin (56):
BraA09t39267Z, BraA10t44027Z, BraA09t36449Z, BraA01t00863Z, BraA08t33178Z, BraA10t44502Z, BraA09t36448Z, BraA10t42507Z, BraA04t16989Z, BraA08t33176Z, BraA02t05461Z, BraA01t03468Z, BraA04t15763Z, BraA09t42153Z, BraA03t13379Z, BraA03t10987Z, BraA06t25927Z, BraA04t18945Z, BraA01t02096Z, BraA03t10222Z, BraA03t09972Z, BraA09t42014Z, BraA09t40780Z, BraA09t40887Z, BraA10t44161Z,
BraA03t09869Z, BraA03t15214Z, BraA07t27836Z, BraA03t12396Z, BraA04t15759Z, BraA01t02097Z, BraA08t33731Z, BraA09t40889Z, BraA10t42804Z, BraA03t13378Z, BraA04t15760Z, BraA05t19011Z, BraA07t30263Z, BraA03t14024Z, BraA02t05204Z, BraA09t40890Z, BraA01t02095Z, BraA08t33951Z, BraA01t00498Z, BraA02t05575Z, BraA10t42441Z, BraA05t20419Z, BraA01t02099Z, BraA04t17211Z, BraA08t33177Z,
BraA05t19010Z, BraA03t14900Z, BraA09t42177Z, BraA07t28907Z, BraA10t44646Z, BraA07t30261Z

MapMan bin: Protein modification > S-glutathionylation > glutaredoxin
Identifier: 18.8.1
Parent bin: Protein modification > S-glutathionylation
